# Nitrotoluene degradation - Geomonas diazotrophica
KEGG pathway gnt00633
Organism: Geomonas diazotrophica (Prokaryotes > Bacteria > Thermodesulfobacteriota > Geomonas)
Projected from a reference pathway through KEGG orthologs, so not all of it need apply to this organism.
Class: Metabolism > Xenobiotics biodegradation and metabolism

[Reactions]
- 2,4-Diamino-6-nitrotoluene <=> 2,4-Diamino-6-hydroxylaminotoluene (R08034, EC 1.12.99.6, 1.2.7.4). Catalysed by anaerobic carbon-monoxide dehydrogenase iron sulfur subunit: KP003_20805; anaerobic carbon-monoxide dehydrogenase catalytic subunit: cooS (KP003_20810); hydrogenase large subunit: KP003_00685, KP003_04670, KP003_12760; hydrogenase small subunit: KP003_00690, KP003_04655, KP003_12755.
